Threonine biosynthesis in Haliovirga abyssi IC12

Genome GCF_030295325.1 (Fusobacteriota); 2 of 3 orthologous groups present.

- SrkA, Homoserine kinase (COG2334; EC 2.7.1.39): RDY08_RS07335 (WP_307903720.1, 329 aa)
  L-homoserine + ATP = O-phospho-L-homoserine + ADP + H(+)
- ThrC, Threonine synthase (COG0498; EC 4.2.3.1): RDY08_RS01960 (WP_307904748.1, 293 aa), RDY08_RS04730 (WP_307905283.1, 490 aa)
  O-phospho-L-homoserine + H2O = L-threonine + phosphate
Not found in this genome: ThrB (COG0083)
